EMBL GEMs Syntrophomonas zehnderi OL 4: Folate Metabolism
Organism: Syntrophomonas zehnderi OL 4
11 reactions and 9 genes.
The model file names no subsystems; reactions are grouped by the subsystem or pathway that their identifiers have in BiGG, VMH, KEGG or MetaCyc, so a group may be only a fragment of its pathway.

1. Alkaline phosphatase  Dihydroneopterin (AKP1), EC 3.1.3.1
   2-Amino-4-hydroxy-6-(erythro-1,2,3-trihydroxypropyl)dihydropteridine triphosphate + 3 H2O → Dihydroneopterin + 2 H+ + 3 Phosphate  (cytosol)
   Genes: WP_046499953.1

2. Formate-tetrahydrofolate ligase (FTHFLi), EC 6.3.4.3
   ATP + Formate + 5,6,7,8-Tetrahydrofolate → 10-Formyltetrahydrofolate + ADP + Phosphate  (cytosol)
   Genes: WP_046496800.1 or WP_046498940.1

3. Methenyltetrahydrofolate cyclohydrolase (MTHFC), EC 3.5.4.9
   H2O + 5,10-Methenyltetrahydrofolate ⇌ 10-Formyltetrahydrofolate + H+  (cytosol)
   Genes: WP_046496800.1 or WP_046499957.1

4. Glycolaldehyde dehydrogenase (GCALDD), EC 1.2.1.21
   Glycolaldehyde + H2O + NAD+ → Glycolate + 2 H+ + NADH  (cytosol)
   Genes: WP_084691489.1

5. 2-amino-4-hydroxy-6-hydroxymethyldihydropteridine diphosphokinase (HPPK)
   ATP + 2 Amino 4 hydroxy 6 hydroxymethyl 7 8 dihydropteridine → AMP + H+ + 2 Amino 4 hydroxy 6 hydroxymethyl 7 8 dihydropteridine diphosphate  (cytosol)
   Genes: WP_046495373.1

6. Dihydropteroate synthase (FOLD3), EC 2.5.1.15
   4-Aminobenzoate + 2 Amino 4 hydroxy 6 hydroxymethyl 7 8 dihydropteridine diphosphate → Dihydropteroate + Diphosphate  (cytosol)
   Genes: WP_046495368.1 or WP_046495373.1

7. Methylenetetrahydrofolate dehydrogenase (NADP) (MTHFD), EC 1.5.1.5
   5,10-Methylenetetrahydrofolate + NADP+ ⇌ 5,10-Methenyltetrahydrofolate + NADPH  (cytosol)
   Genes: WP_046496800.1 or WP_046499957.1

8. Methylenetetrahydrofolate dehydrogenase  NAD (MTHFD2i), EC 1.5.1.15
   5,10-Methylenetetrahydrofolate + NAD+ → 5,10-Methenyltetrahydrofolate + NADH  (cytosol)
   Genes: WP_046496800.1

9. 5,10-methylenetetrahydrofolate reductase (NADH) (MTHFR2), EC 1.5.1.20
   2 H+ + 5,10-Methylenetetrahydrofolate + NADH → 5-Methyltetrahydrofolate + NAD+  (cytosol)
   Genes: WP_046496469.1

10. 5,10-methylenetetrahydrofolate reductase (NADH) (MTHFR2_1), EC 1.5.1.20
   H+ + 5,10-Methylenetetrahydrofolate + NADH → 5-Methyltetrahydrofolate + NAD+  (cytosol)
   Genes: WP_046496469.1

11. 5 10 methylenetetrahydrofolatereductase  NADPH (MTHFR3), EC 1.5.1.20
   2 H+ + 5,10-Methylenetetrahydrofolate + NADPH → 5-Methyltetrahydrofolate + NADP+  (cytosol)
   Genes: WP_046496151.1